Brast04G090000 targets
Brachypodium stacei, PlantRegMap

Method: promoter motif matches that lie in conserved elements or pass the FunTFBS conservation filter

Targets with a functional binding site (FunTFBS) (92):
Brast01G012600, Brast01G047900, Brast01G073400, Brast01G097600, Brast01G140300, Brast01G150800, Brast01G211300, Brast01G233100, Brast01G241600, Brast01G252800, Brast01G257600, Brast01G291000, Brast01G294300, Brast01G347500, Brast01G381300, Brast01G386600, Brast02G084500, Brast02G144300, Brast02G148200, Brast02G201000, Brast02G332900, Brast02G345000, Brast03G038600, Brast03G046100, Brast03G067800,
Brast03G069000, Brast03G117800, Brast03G155900, Brast03G168800, Brast03G197700, Brast03G200100, Brast03G201300, Brast03G274100, Brast03G293300, Brast03G297200, Brast03G300400, Brast04G007000, Brast04G012600, Brast04G110100, Brast04G123300, Brast04G124300, Brast04G192900, Brast04G280000, Brast04G312800, Brast04G335100, Brast05G012600, Brast05G036800, Brast05G057100, Brast05G059500, Brast05G064500,
Brast05G107400, Brast05G116000, Brast05G144600, Brast05G151700, Brast05G176600, Brast05G188900, Brast05G193400, Brast05G195500, Brast05G217300, Brast05G242200, Brast05G251800, Brast06G004800, Brast06G007300, Brast06G035800, Brast06G042800, Brast06G108700, Brast06G144700, Brast06G152300, Brast06G223100, Brast07G024100, Brast07G029600, Brast07G058400, Brast07G089200, Brast07G111400, Brast07G114900,
Brast07G133500, Brast07G154700, Brast08G029300, Brast08G067400, Brast08G072200, Brast08G130200, Brast08G166300, Brast09G006300, Brast09G025200, Brast09G175100, Brast10G033800, Brast10G069300, Brast10G094900, Brast10G132900, Brast10G149800, Brast10G156700, Brast10G192000

Targets with a motif in a conserved element (275):
Brast05G208000 Brast05G106900 Brast10G016100 Brast10G159600 Brast04G020100 Brast03G038500 Brast02G172100 Brast04G318500 Brast02G292100 Brast03G202700 Brast08G179500 Brast04G087300 Brast02G204000 Brast04G284600 Brast04G099900 Brast01G102400 Brast01G069300 Brast06G227400 Brast08G130600 Brast02G136100 Brast08G164500 Brast07G218000 Brast07G127500 Brast08G005600 Brast02G200200
Brast05G208100 Brast07G194000 Brast09G233100 Brast04G116100 Brast02G333100 Brast01G039400 Brast01G159100 Brast07G191600 Brast03G119800 Brast07G183500 Brast07G207000 Brast01G193900 Brast01G035900 Brast02G256700 Brast08G016000 Brast02G345500 Brast04G045500 Brast04G130000 Brast04G062400 Brast04G053200 Brast07G120800 Brast01G244400 Brast01G122500 Brast02G101400 Brast07G078000
Brast02G222100 Brast10G101200 Brast06G243700 Brast01G051200 Brast04G322000 Brast03G137400 Brast09G178800 Brast02G345300 Brast05G118700 Brast07G196500 Brast06G230500 Brast06G244700 Brast02G304300 Brast05G205700 Brast02G239000 Brast09G159000 Brast08G135400 Brast01G155000 Brast02G103600 Brast03G000900 Brast01G205600 Brast01G205500 Brast07G037000 Brast02G259000 Brast04G290400
Brast01G052300 Brast01G178500 Brast07G056800 Brast05G218100 Brast03G232600 Brast01G180300 Brast04G068100 Brast01G268100 Brast02G074800 Brast01G082400 Brast02G091300 Brast02G125600 Brast03G047100 Brast08G025200 Brast03G184600 Brast02G285400 Brast01G254000 Brast07G074800 Brast10G115300 Brast05G151300 Brast05G003300 Brast04G097800 Brast02G025000 Brast06G151900 Brast02G197300
Brast06G152200 Brast04G039300 Brast02G007400 Brast03G017200 Brast03G019200 Brast03G309800 Brast03G243400 Brast10G159900 Brast01G301300 Brast04G126200 Brast05G179900 Brast04G047300 Brast08G237900 Brast09G083100 Brast01G388000 Brast08G221900 Brast01G046700 Brast03G281700 Brast01G258900 Brast06G090900 Brast02G082900 Brast02G103100 Brast07G075300 Brast01G053800 Brast08G130700
Brast01G241100 Brast03G137500 Brast04G114400 Brast05G171100 Brast09G059900 Brast10G159800 Brast08G070200 Brast03G276500 Brast02G274500 Brast03G290000 Brast06G110100 Brast02G200900 Brast07G116700 Brast04G210600 Brast04G322100 Brast06G181700 Brast07G168500 Brast10G025500 Brast02G101600 Brast05G284700 Brast03G195100 Brast01G310300 Brast02G333200 Brast09G174500 Brast05G155300
Brast07G037100 Brast01G311400 Brast02G003400 Brast05G062100 Brast02G048500 Brast10G021100 Brast04G072800 Brast02G320200 Brast03G133800 Brast06G139200 Brast09G270800 Brast02G031600 Brast08G194700 Brast01G352500 Brast08G119400 Brast01G070800 Brast02G139900 Brast09G174600 Brast04G094400 Brast08G036500 Brast06G070700 Brast03G080600 Brast05G201900 Brast04G241100 Brast05G065100
Brast10G053000 Brast10G034500 Brast03G272600 Brast03G132000 Brast05G227500 Brast01G285100 Brast06G153500 Brast01G059800 Brast02G071300 Brast04G192500 Brast01G392900 Brast01G340000 Brast05G179800 Brast06G152100 Brast01G171600 Brast01G403400 Brast09G161500 Brast01G149600 Brast08G219600 Brast05G218200 Brast02G128000 Brast06G206900 Brast05G003900 Brast10G007900 Brast08G243200
Brast02G105900 Brast05G128900 Brast08G035000 Brast05G069000 Brast01G158000 Brast02G381500 Brast01G093000 Brast01G085700 Brast04G122500 Brast07G116900 Brast01G369400 Brast02G071500 Brast08G041700 Brast04G147800 Brast01G342200 Brast04G137000 Brast02G047800 Brast04G091800 Brast04G189100 Brast01G061400 Brast02G092600 Brast08G232200 Brast07G229100 Brast04G087200 Brast08G127600
Brast09G095100 Brast10G118000 Brast04G138700 Brast05G071300 Brast10G164100 Brast05G153300 Brast10G023000 Brast03G160100 Brast04G119400 Brast02G186300 Brast08G036600 Brast02G105400 Brast02G055500 Brast08G157000 Brast01G355100 Brast01G210900 Brast07G027500 Brast01G170300 Brast05G218400 Brast05G079400 Brast09G229600 Brast04G287700 Brast08G139400 Brast10G077600 Brast09G041600
Brast02G051000 Brast01G061200 Brast04G149900 Brast08G100900 Brast03G077100 Brast03G068700 Brast04G111100 Brast10G159500 Brast05G025100 Brast06G009000 Brast09G188600 Brast04G095300 Brast08G013300 Brast03G063800 Brast04G013600 Brast07G095100 Brast03G143000 Brast04G082800 Brast01G275300 Brast08G189200 Brast04G050200 Brast03G171100 Brast06G196200 Brast05G205100 Brast01G141700
